Dimethylallyl diphosphate biosynthesis in Desulfobacter latus

Class: Isoprenoid biosynthesis. Proteins placed by automatic annotation (unreviewed entries).

Sub-pathway: dimethylallyl diphosphate from (2E)-4-hydroxy-3-methylbutenyl diphosphate
Step 1 of 1: 4-hydroxy-3-methylbut-2-enyl diphosphate reductase (EC 1.17.7.4). Genes: ispH (HXW94_06540, A0A850TB95)
  dimethylallyl diphosphate + 2 oxidized [2Fe-2S]-[ferredoxin] + H2O = (2E)-4-hydroxy-3-methylbut-2-enyl diphosphate + 2 reduced [2Fe-2S]-[ferredoxin] + 2 H(+) [RHEA:24825]
  isopentenyl diphosphate + 2 oxidized [2Fe-2S]-[ferredoxin] + H2O = (2E)-4-hydroxy-3-methylbut-2-enyl diphosphate + 2 reduced [2Fe-2S]-[ferredoxin] + 2 H(+) [RHEA:24488]
